Organism: Zostera marina
Source: MapMan bin assignment (PLAZA 5.0)

Genes assigned to this bin (10):
Zosma04g26940, Zosma03g23670, Zosma05g32430, Zosma03g29320, Zosma04g05720, Zosma03g27620, Zosma06g22270, Zosma06g01970, Zosma05g18670, Zosma02g02580

MapMan bin: Solute transport > channels > calcium-permeable channel (OSCA)
Identifier: 24.3.7
Parent bin: Solute transport > channels
